UMP biosynthesis via de novo pathway in Methyloversatilis universalis FAM5

Class: Pyrimidine metabolism. Proteins placed by automatic annotation (unreviewed entries).

Sub-pathway: (S)-dihydroorotate from bicarbonate
Step 1 of 3: carbamoyl-phosphate synthase (glutamine-hydrolyzing) (EC 6.3.5.5); glutaminase (EC 3.5.1.2). Genes: carA (METUNv1_00375, F5R824)
  hydrogencarbonate + L-glutamine + 2 ATP + H2O = carbamoyl phosphate + L-glutamate + 2 ADP + phosphate + 2 H(+) [RHEA:18633]
  L-glutamine + H2O = L-glutamate + NH4(+) [RHEA:15889]
Step 1 of 3: carbamoyl-phosphate synthase (glutamine-hydrolyzing) (EC 6.3.5.5); carbamoyl-phosphate synthase (ammonia) (EC 6.3.4.16). Genes: carB (METUNv1_00376, F5R825)
  hydrogencarbonate + L-glutamine + 2 ATP + H2O = carbamoyl phosphate + L-glutamate + 2 ADP + phosphate + 2 H(+) [RHEA:18633]
  hydrogencarbonate + NH4(+) + 2 ATP = carbamoyl phosphate + 2 ADP + phosphate + 2 H(+) [RHEA:18029]
Step 2 of 3: aspartate carbamoyltransferase (EC 2.1.3.2). Genes: pyrB (METUNv1_03049, F5RFG8)
  carbamoyl phosphate + L-aspartate = N-carbamoyl-L-aspartate + phosphate + H(+) [RHEA:20013]
Step 3 of 3: dihydroorotase (EC 3.5.2.3). Genes: pyrC (METUNv1_00123, F5R7P2)
  (S)-dihydroorotate + H2O = N-carbamoyl-L-aspartate + H(+) [RHEA:24296]

Sub-pathway: orotate from (S)-dihydroorotate (quinone route)
Step 1 of 1: dihydroorotate dehydrogenase (quinone) (EC 1.3.5.2). Genes: pyrD (METUNv1_01330, F5RAG7)
  (S)-dihydroorotate + a quinone = orotate + a quinol [RHEA:30187]

Sub-pathway: UMP from orotate
Step 1 of 2: orotate phosphoribosyltransferase (EC 2.4.2.10). Genes: pyrE (METUNv1_03148, F5RFR1)
  orotidine 5'-phosphate + diphosphate = orotate + 5-phospho-alpha-D-ribose 1-diphosphate [RHEA:10380]
Step 2 of 2: orotidine-5'-phosphate decarboxylase (EC 4.1.1.23). Genes: pyrF (METUNv1_02487, F5RDX0)
  orotidine 5'-phosphate + H(+) = UMP + CO2 [RHEA:11596]
